XMP biosynthesis via de novo pathway in Neomonachus schauinslandi

Class: Purine metabolism. Proteins placed by automatic annotation (unreviewed entries).

Sub-pathway: XMP from IMP
Step 1 of 1: IMP dehydrogenase (EC 1.1.1.205). Genes: IMPDH2 (A0A2Y9GXS2), IMPDH1 (A0A8M1MPT8)
  IMP + NAD(+) + H2O = XMP + NADH + H(+) [RHEA:11708]
